A KEGG organism pathway
Organism: Rhodobacter xanthinilyticus (Prokaryotes > Bacteria > Alphaproteobacteria > Rhodobacter)
Genes are placed on KEGG's reference pathway by orthology. The organism may not use every step.

[Reaction sequence 1]
1. D-Glucose 1-phosphate => dTDP-glucose. dTTP + D-Glucose 1-phosphate <=> Diphosphate + dTDP-glucose (R02328, EC 2.7.7.24). Catalysed by glucose-1-phosphate thymidylyltransferase: LPB142_01320.
2. dTDP-glucose => dTDP-4-oxo-6-deoxy-D-glucose. dTDP-glucose <=> dTDP-4-oxo-6-deoxy-D-glucose + H2O (R06513, EC 4.2.1.46). Catalysed by dTDP-glucose 4,6-dehydratase: LPB142_01310.
3. dTDP-4-oxo-6-deoxy-D-glucose <=> dTDP-4-dehydro-beta-L-rhamnose (R06514, EC 5.1.3.13). Catalysed by dTDP-4-dehydrorhamnose 3,5-epimerase: LPB142_01305.
4. dTDP-4-dehydro-beta-L-rhamnose => dTDP-L-rhamnose. dTDP-L-rhamnose + NADP+ <=> dTDP-4-dehydro-beta-L-rhamnose + NADPH + H+ (R02777, EC 1.1.1.133). Catalysed by dTDP-4-dehydrorhamnose reductase: LPB142_01315.

[Reaction sequence 2]
1. GDP-mannose => GDP-4-dehydro-6-deoxy-D-mannose. GDP-mannose <=> GDP-4-dehydro-6-deoxy-D-mannose + H2O (R00888, EC 4.2.1.47). Catalysed by GDPmannose 4,6-dehydratase: LPB142_16275.
2. GDP-4-dehydro-6-deoxy-D-mannose => GDP-L-fucose. GDP-L-fucose + NADP+ <=> GDP-4-dehydro-6-deoxy-D-mannose + NADPH + H+ (R05692, EC 1.1.1.271). Catalysed by GDP-L-fucose synthase: LPB142_16280.

[Reaction sequence 3 (genes listed for only part of it)]
1. D-Ribulose 5-phosphate <=> D-Arabinose 5-phosphate. D-Arabinose 5-phosphate <=> D-Ribulose 5-phosphate (R01530, EC 5.3.1.13). Catalysed by arabinose-5-phosphate isomerase: LPB142_01345, LPB142_01405.
2. D-Arabinose 5-phosphate => 3-Deoxy-D-manno-octulosonate 8-phosphate. 3-Deoxy-D-manno-octulosonate 8-phosphate + Orthophosphate <=> Phosphoenolpyruvate + D-Arabinose 5-phosphate + H2O (R03254, EC 2.5.1.55). Catalysed by 2-dehydro-3-deoxyphosphooctonate aldolase (KDO 8-P synthase): LPB142_01175.
3. 3-Deoxy-D-manno-octulosonate 8-phosphate => 3-Deoxy-D-manno-octulosonate. Reaction R03350. No gene is listed for this step.
4. 3-Deoxy-D-manno-octulosonate => CMP-3-deoxy-D-manno-octulosonate. CTP + 3-Deoxy-D-manno-octulosonate <=> Diphosphate + CMP-3-deoxy-D-manno-octulosonate (R03351, EC 2.7.7.38). Catalysed by 3-deoxy-manno-octulosonate cytidylyltransferase (CMP-KDO synthetase): LPB142_01470.

[Further reactions]
* UDP-glucose => UDP-glucuronate. UDP-glucose + H2O + 2 NAD+ <=> UDP-glucuronate + 2 NADH + 2 H+ (R00286, EC 1.1.1.22). Catalysed by UDPglucose 6-dehydrogenase: LPB142_08295, LPB142_12320.
* D-Mannose 1-phosphate <=> GDP-mannose. GTP + D-Mannose 1-phosphate <=> Diphosphate + GDP-mannose (R00885, EC 2.7.7.13). Catalysed by mannose-1-phosphate guanylyltransferase / mannose-6-phosphate isomerase: LPB142_08300.
* D-Glucose 1-phosphate <=> UDP-glucose. UTP + D-Glucose 1-phosphate <=> Diphosphate + UDP-glucose (R00289, EC 2.7.7.9). Catalysed by UTP--glucose-1-phosphate uridylyltransferase: LPB142_01460.
* N-Acetyl-alpha-D-glucosamine 1-phosphate => UDP-N-acetyl-alpha-D-glucosamine. UTP + N-Acetyl-alpha-D-glucosamine 1-phosphate <=> Diphosphate + UDP-N-acetyl-alpha-D-glucosamine (R00416, EC 2.7.7.23). Catalysed by bifunctional UDP-N-acetylglucosamine pyrophosphorylase / glucosamine-1-phosphate N-acetyltransferase: LPB142_10965.

[Compounds on the reference map, across all species]
UDP-glucose; UDP-N-acetyl-alpha-D-glucosamine; UDP-alpha-D-galactose; D-Fructose 6-phosphate; GDP-mannose; D-Glucose 1-phosphate; CMP-N-acetylneuraminate; UDP-glucuronate; UDP-N-acetyl-D-galactosamine; N-Acetylneuraminate; D-Mannose 6-phosphate; GDP-L-fucose; CDP-glucose; UDP-D-galacturonate; D-Mannose 1-phosphate; N-Acetyl-D-mannosamine; dTDP-4-dehydro-beta-L-rhamnose; dTDP-glucose; UDP-N-acetyl-D-mannosamine; CDP-4-dehydro-6-deoxy-D-glucose; GDP-4-dehydro-6-deoxy-D-mannose; CDP-abequose; UDP-L-iduronate; GDP-6-deoxy-D-talose; GDP-6-deoxy-D-mannose; dTDP-6-deoxy-beta-L-talose; dTDP-L-rhamnose; CDP-3,6-dideoxy-D-glucose; CDP-3,6-dideoxy-D-mannose; UDP-alpha-D-galactofuranose; dTDP-4-amino-4,6-dideoxy-D-glucose; CDP-4-dehydro-3,6-dideoxy-D-glucose; dTDP-4-amino-4,6-dideoxy-D-galactose; N-Acetyl-alpha-D-glucosamine 1-phosphate; UDP-N-acetyl-2-amino-2-deoxy-D-glucuronate; UDP-2-acetamido-4-dehydro-2,6-dideoxyglucose; UDP-2-acetamido-4-amino-2,4,6-trideoxy-alpha-D-glucose; dTDP-4-acetamido-4,6-dideoxy-D-glucose; UDP-N-acetyl-D-mannosaminouronate; dTDP-D-fucose; dTDP-4-oxo-6-deoxy-D-glucose; dTDP-3-oxo-6-deoxy-D-glucose; dTDP-3-amino-3,6-dideoxy-D-glucose; UDP-N-acetyl-D-galactosaminuronic acid; CDP-4-dehydro-3,6-dideoxy-D-glucose epimer; CDP-ascarylose; UDP-2,3-diacetamido-2,3-dideoxy-alpha-D-glucuronate; UDP-2,3-diacetamido-2,3-dideoxy-alpha-D-mannuronate; UDP-2-acetamido-2,6-dideoxy-beta-L-arabino-hexos-4-ulose; dTDP-3-amino-3,6-dideoxy-alpha-D-galactopyranose; dTDP-3-dehydro-6-deoxy-alpha-D-galactopyranose; UDP-4-amino-4,6-dideoxy-N-acetyl-beta-L-altrosamine; UDP-2,4-bis(acetamido)-2,4,6-trideoxy-beta-L-altropyranose; 2,4-Bis(acetamido)-2,4,6-trideoxy-beta-L-altropyranose; Pseudaminic acid; CMP-pseudaminic acid; dTDP-3-acetamido-3,6-dideoxy-alpha-D-galactopyranose; UDP-2-acetamido-3-amino-2,3-dideoxy-alpha-D-glucuronate; UDP-2-acetamido-2-deoxy-alpha-D-ribo-hex-3-uluronate; dTDP-4-acetamido-4,6-dideoxy-alpha-D-galactose; GDP-4-dehydro-3,6-dideoxy-alpha-D-mannose; GDP-beta-L-colitose; GDP-4-amino-4,6-dideoxy-alpha-D-mannose; GDP-4-acetamido-4,6-dideoxy-alpha-D-mannose; dTDP-alpha-D-fucofuranose; UDP-2-acetamido-2,6-dideoxy-beta-L-talose; UDP-2-acetamido-2,6-dideoxy-beta-L-lyxo-4-hexulose; UDP-N-acetyl-beta-L-fucosamine; UDP-2-acetamido-2-deoxy-alpha-D-galacturonamide; UDP-2,3-dideoxy-2-acetamido-3-acetamidino-alpha-D-mannuronic acid; UDP-2-acetamido-4-(D-alanylamino)-2,4,6-trideoxy-alpha-D-glucopyranose; UDP-2-acetamido-4-(D-alanylamino)-2,4,6-trideoxy-alpha-D-mannopyranose; 2-Acetamido-4-(D-alanylamino)-2,4,6-trideoxy-D-mannopyranose; 5-N-Acetyl-7-N-(D-alanyl)-legionaminic acid; CMP-5-N-acetyl-7-N-(D-alanyl)-legionaminic acid; UDP-2,4-diacetamido-2,4,6-trideoxy-beta-L-idose; UDP-2,4-diacetamido-2,4,6-trideoxy-beta-L-gulose; 2,4-Diacetamido-2,4,6-trideoxy-beta-L-gulose; 5,7-Diacetamido-3,5,7,9-tetradeoxy-L-glycero-D-galacto-non-2-ulosonic acid; CMP-5,7-diacetamido-3,5,7,9-tetradeoxy-L-glycero-D-galacto-non-2-ulosonic acid; dTDP-3-acetamido-3,6-dideoxy-alpha-D-glucose; UDP-2-acetamido-2,6-dideoxy-beta-L-mannose; UDP-2-acetamido-2,6-dideoxy-beta-L-glucose; UDP-2-acetamido-2,6-dideoxy-alpha-D-galactose; UDP-2-acetamido-2,6-dideoxy-alpha-D-glucose; UDP-2,6-dideoxy-2-acetamidino-beta-L-galactose; UDP-4-amino-4,6-dideoxy-N-acetyl-beta-L-idosamine; GDP-N-formyl-alpha-D-perosamine; UDP-2-acetamido-4-amino-2,4,6-trideoxy-D-galactose; UDP-2-acetamido-2-deoxy-L-altruronic acid

The pathway described above: O-Antigen nucleotide sugar biosynthesis - Rhodobacter xanthinilyticus
KEGG pathway rhp00541
Class: Metabolism > Glycan biosynthesis and metabolism

The O-antigen is a repetitive glycan polymer with a repeat unit of two to six sugar residues, and comprises the outermost and immunogenic domain of the lipopolysaccharide (map00540). Most of the sugar residues are derived from nucleotide sugars and the genes for their biosynthesis seem to be well conserved among Gram-negative bacterial species. They include UDP-sugars synthesized from Glc-1P via UDP-Glc or from GlcNAc-1P via UDP-GlcNAc, GDP-sugars synthesized from Fru-6P via GDP-Man, and dTDP-sugars and CDP-sugars synthesized from Glc-1P via dTDP-Glc and CDP-Glc, respectively. CMP-sugars are also synthesized from UDP-GlcNAc. The O-antigen nucleotide sugar biosynthesis genes often form gene clusters with glycosyltransferase genes and other processing genes such as for translocation and polymerization.

[Modules complete in this genome]
* dTDP-L-Rha biosynthesis, Glc-1P => dTDP-L-Rha (M00793)
* GDP-L-Fuc biosynthesis, GDP-Man => GDP-L-Fuc (M01016)

[Related pathways]
* Amino sugar and nucleotide sugar metabolism
